Inorganic Ion Transport and Metabolism in Afipia clevelandensis ATCC 49720
Subsystem of EMBL GEMs Afipia clevelandensis ATCC 49720, a genome-scale metabolic model of Afipia clevelandensis ATCC 49720. It holds 36 reactions and 38 genes.
The model file names no subsystems; reactions are grouped by the subsystem or pathway that their identifiers have in BiGG, VMH, KEGG or MetaCyc, so a group may be only a fragment of its pathway.

- Calcium [cytosol] + H+ [periplasm] -> H+ [cytosol] + Calcium [periplasm]. Calcium (Ca+2) transport out via proton antiport (periplasm), encoded by WP_002713354.1.
- H+ [cytosol] + 2 Chloride [periplasm] -> 2 Chloride [cytosol] + H+ [periplasm]. Chloride transport out via proton antiport (2:1) (periplasm), encoded by WP_002713443.1.
- 4 Cu+ + 4 H+ + O2 -> 4 Cu2+ + 2 H2O in the periplasm. Cuprous Oxidase (Cu+1) (EC 1.16.3), encoded by WP_002714853.1 or WP_040301659.1.
- Cu2+ [periplasm] -> Cu2+ [cytosol]. Copper transport in via permease (no H+), no gene assigned.
- ATP [cytosol] + H2O [cytosol] + Fe-enterobactin [periplasm] -> ADP [cytosol] + Fe-enterobactin [cytosol] + H+ [cytosol] + Phosphate [cytosol]. Fe-enterobactin transport via ABC system (periplasm) (EC 3.6.3.34), no gene assigned.
- 2 Fe-enterobactin + Reduced FMN -> 2 Enterochelin + 2 Fe2+ + FMN + 2 H+ in the cytosol. Fe-enterobactin reduction (Fe(III)-unloading), no gene assigned.
- Fe2+ [cytosol] + H+ [periplasm] -> H+ [cytosol] + Fe2+ [periplasm]. Iron (Fe+2) transport out via proton antiport (periplasm), encoded by WP_002711227.1.
- ATP [cytosol] + H2O [cytosol] + Fe2+ [periplasm] -> ADP [cytosol] + Fe2+ [cytosol] + H+ [cytosol] + Phosphate [cytosol]. Iron (II) transport via ABC system (periplasm), encoded by WP_002712360.1.
- 4 Fe2+ + 4 H+ + O2 -> 4 Fe3+ + 2 H2O in the periplasm. Ferroxidase (EC 1.16.3.1), encoded by WP_002714853.1 or WP_040301659.1.
- ATP [cytosol] + H2O [cytosol] + Fe3+ [periplasm] -> ADP [cytosol] + Fe3+ [cytosol] + H+ [cytosol] + Phosphate [cytosol]. Iron (III) transport via ABC system (periplasm to cytoplasm) (EC 3.6.3.30), encoded by WP_002713329.1 and WP_002713330.1 and WP_040301695.1.
- Enterochelin [periplasm] + H+ [periplasm] -> H+ [cytosol] + Enterochelin [extracellular space]. Enterochelin transport (secretion periplasm), encoded by WP_002711374.1 or WP_085946831.1.
- Magnesium [periplasm] -> Magnesium [cytosol]. Magnesium (+2) transport in via diffusion, encoded by WP_002714773.1.
- ATP [cytosol] + H2O [cytosol] + Magnesium [periplasm] -> ADP [cytosol] + H+ [cytosol] + Magnesium [cytosol] + Phosphate [cytosol]. Magnesium (Mg+2) ABC transporter (ubtake, periplasm) (EC 3.6.3.2), encoded by WP_002713474.1 or WP_002714605.1.
- Mn2+ [cytosol] + H+ [periplasm] -> H+ [cytosol] + Mn2+ [periplasm]. Manganese (Mn+2) transport out via proton antiport (periplasm), encoded by WP_002711227.1 or WP_002711899.1 or WP_002714832.1.
- ATP [cytosol] + H2O [cytosol] + Molybdate [periplasm] -> ADP [cytosol] + H+ [cytosol] + Molybdate [cytosol] + Phosphate [cytosol]. Molybdate transport via ABC system (periplasm) (EC 3.6.3.29), encoded by (WP_002713603.1 and WP_040301452.1 and WP_085946845.1) or (WP_002714472.1 and WP_002714474.1 and WP_002714475.1 and WP_081602412.1).
- Sodium [cytosol] + H+ [periplasm] -> H+ [cytosol] + Sodium [periplasm]. Sodium transport out via proton antiport (cytoplasm to periplasm), encoded by WP_002711164.1 or WP_002712893.1 or WP_002713354.1 or WP_002713608.1.
- Ammonium [periplasm] <-> Ammonium [cytosol]. Ammonia reversible transport (periplasm), encoded by WP_002713926.1 or WP_002713928.1 (can also be spontaneous).
- O2 [periplasm] <-> O2 [cytosol]. O2 transport via diffusion (periplasm), spontaneous (no gene).
- H+ [periplasm] + Phosphate [periplasm] <-> H+ [cytosol] + Phosphate [cytosol]. Phosphate reversible transport via symport (periplasm), encoded by WP_002711449.1.
- ATP [cytosol] + H2O [cytosol] + Phosphate [periplasm] -> ADP [cytosol] + H+ [cytosol] + 2 Phosphate [cytosol]. Phosphate transport via ABC system (uptake, periplasm) (EC 3.6.3.27), encoded by WP_002711374.1 and WP_002711376.1 and WP_002711377.1 and WP_085946801.1.
- ATP [cytosol] + H2O [cytosol] + Salmochelin-S4-Fe-III [periplasm] -> ADP [cytosol] + H+ [cytosol] + Phosphate [cytosol] + Salmochelin-S4-Fe-III [cytosol]. Salmochelin S4 Fe III transport via ABC system periplasm, no gene assigned.
- Reduced FMN + 2 Salmochelin-S4-Fe-III -> 2 Fe2+ + FMN + 2 H+ + 2 Salmochelin-S4 in the cytosol. Salmochelin S4 Fe III reduction Fe III unloading, no gene assigned.
- H+ [periplasm] + Salmochelin-S4 [periplasm] -> H+ [cytosol] + Salmochelin-S4 [extracellular space]. Salmochelin S4 transport secretion periplasm, no gene assigned.
- H+ [periplasm] + Sulfate [periplasm] -> H+ [cytosol] + Sulfate [cytosol]. Sulfate transport in via proton symport (periplasm to cytoplasm), encoded by WP_051053312.1.
- ATP [cytosol] + H2O [cytosol] + Sulfate [periplasm] -> ADP [cytosol] + H+ [cytosol] + Phosphate [cytosol] + Sulfate [cytosol]. Sulfate transport via ABC system (periplasm) (EC 3.6.3.25), encoded by (WP_002713603.1 and WP_040301452.1 and WP_085946845.1) or (WP_002714472.1 and WP_002714474.1 and WP_002714475.1 and WP_081602412.1).
- ATP [cytosol] + H2O [cytosol] + Thiosulfate [periplasm] -> ADP [cytosol] + H+ [cytosol] + Phosphate [cytosol] + Thiosulfate [cytosol]. Thiosulfate transport via ABC system (periplasm) (EC 3.6.3.25), encoded by WP_002714472.1 and WP_002714474.1 and WP_002714475.1 and WP_081602412.1.
- Zinc [cytosol] + H+ [periplasm] -> H+ [cytosol] + Zinc [periplasm]. Zinc (Zn+2) transport out via proton antiport (periplasm), encoded by WP_002711227.1 or WP_002711899.1 or WP_002714832.1.
- Cadmium [cytosol] + H+ [periplasm] -> H+ [cytosol] + Cadmium [periplasm]. Cadmium (Cd+2) transport out via proton antiport (periplasm), encoded by WP_002711227.1 or WP_002711899.1 or WP_002714832.1.
- Cadmium [periplasm] -> Cadmium [cytosol]. Cadmium (+2) transport in via permease (no H+), no gene assigned.
- Co2+ [cytosol] + H+ [periplasm] -> H+ [cytosol] + Co2+ [periplasm]. Cobalt (Co+2) transport out via proton antiport (periplasm), encoded by WP_002711227.1 or WP_002711899.1 or WP_002714832.1.
- Co2+ [periplasm] -> Co2+ [cytosol]. Cobalt transport in via permease (no H+), encoded by WP_002714773.1.
- ATP [cytosol] + H2O [cytosol] + Potassium [periplasm] -> ADP [cytosol] + H+ [cytosol] + Potassium [cytosol] + Phosphate [cytosol]. Potassium ABC transporter (periplasm) (EC 3.6.3.12), encoded by WP_002710892.1 and WP_002710893.1 and WP_002710894.1.
- Potassium [cytosol] + H+ [periplasm] -> H+ [cytosol] + Potassium [periplasm]. Potassium transport out via proton antiport (periplasm), encoded by WP_002711164.1 or WP_002712893.1 or WP_002713354.1 or WP_002714764.1.
- H+ [periplasm] + Potassium [periplasm] -> H+ [cytosol] + Potassium [cytosol]. Potassium transport in via proton symport (periplasm), encoded by WP_002711285.1.
- Nickel [cytosol] + H+ [periplasm] -> H+ [cytosol] + Nickel [periplasm]. Nickle (Ni+2) transport out via proton antiport (periplasm), encoded by WP_002711227.1 or WP_002711899.1 or WP_002714832.1.
- Nickel [periplasm] -> Nickel [cytosol]. Nickel (+2) transport in via permease (no H+), encoded by WP_002714773.1.

Genes: WP_002713354.1, WP_002711227.1, WP_002711899.1, WP_002714832.1, WP_002713443.1, WP_002714773.1, WP_002714853.1, WP_040301659.1, WP_002712360.1, WP_002713329.1, WP_002713330.1, WP_040301695.1, WP_002711374.1, WP_085946831.1, WP_002710892.1, WP_002710893.1, WP_002710894.1, WP_002711285.1, WP_002711164.1, WP_002712893.1, WP_002714764.1, WP_002713474.1, WP_002714605.1, WP_002713603.1, WP_040301452.1, WP_085946845.1, WP_002714472.1, WP_002714474.1, WP_002714475.1, WP_081602412.1, WP_002713608.1, WP_002713926.1, WP_002713928.1, WP_002711449.1, WP_002711376.1, WP_002711377.1, WP_085946801.1, WP_051053312.1